Organism: Kushneria avicenniae. Proteins placed by automatic annotation (unreviewed entries).

Sub-pathway: 7,8-dihydroneopterin triphosphate from GTP
Step 1 of 1: GTP cyclohydrolase I (EC 3.5.4.16). Genes: folE (SAMN05421848_0377, A0A1I1G1U6)
  GTP + H2O = 7,8-dihydroneopterin 3'-triphosphate + formate + H(+) [RHEA:17473]

Pathway: 7,8-dihydroneopterin triphosphate biosynthesis (cofactor biosynthesis) in Kushneria avicenniae.
